Cell wall organisation > hemicellulose > xyloglucan > modification and degradation > 1,2-alpha-fucosidase
Brassica napus, MapMan bin assignment (PLAZA 5.0)

Identifier: 21.2.1.2.3
Parent bin: Cell wall organisation > hemicellulose > xyloglucan > modification and degradation

Genes assigned to this bin (2):
- A01p04170
- C01p04540
